Nitrogen metabolism in Enterobacter cancerogenus ATCC 35316
Subsystem of AGORA2 Enterobacter cancerogenus ATCC 35316, a genome-scale metabolic model of Enterobacter cancerogenus ATCC 35316, version 2.01. It holds 4 reactions and 2 genes.

- NADH + 2 Nitric oxide + 2 O2 → H+ + NAD+ + 2 Nitrate in the cytosol. nitric oxide dioxygenase (EC 1.14.12.17), encoded by 500639.8.290_88.peg. MetaNetX MNXR3849.
- H+ + NADH + Nitrate → H2O + NAD+ + Nitrite in the cytosol. nitrate reductase NADH (EC 1.7.1.1), encoded by 500639.8.1628_34.peg.
- H+ + NADPH + Nitrate → H2O + NADP+ + Nitrite in the cytosol. nitrate reductase NADPH (EC 1.7.1.3), encoded by 500639.8.1628_34.peg. MetaNetX MNXR6576.
- NADPH + 2 Nitric oxide + 2 O2 → H+ + NADP+ + 2 Nitrate in the cytosol. nitric oxide dioxygenase (EC 1.14.12.17), encoded by 500639.8.290_88.peg. MetaNetX MNXR3850.

Genes: 500639.8.290_88.peg, 500639.8.1628_34.peg